(R)-pantothenate biosynthesis in Cellulomonas carbonis T26

Class: Cofactor biosynthesis. Proteins placed by automatic annotation (unreviewed entries).

Sub-pathway: (R)-pantoate from 3-methyl-2-oxobutanoate
Step 1 of 2: 3-methyl-2-oxobutanoate hydroxymethyltransferase (EC 2.1.2.11). Genes: panB (N868_13295, A0A0A0BSG5)
  (6R)-5,10-methylene-5,6,7,8-tetrahydrofolate + 3-methyl-2-oxobutanoate + H2O = 2-dehydropantoate + (6S)-5,6,7,8-tetrahydrofolate [RHEA:11824]

Sub-pathway: beta-alanine from L-aspartate
Step 1 of 1: aspartate 1-decarboxylase (EC 4.1.1.11). Genes: panD (N868_10180, A0A0A0BTB4)
  L-aspartate + H(+) = beta-alanine + CO2 [RHEA:19497]

Sub-pathway: (R)-pantothenate from (R)-pantoate and beta-alanine
Step 1 of 1: pantoate--beta-alanine ligase (AMP-forming) (EC 6.3.2.1). Genes: panC (N868_10185, A0A0A0BTB3)
  (R)-pantoate + beta-alanine + ATP = (R)-pantothenate + AMP + diphosphate + H(+) [RHEA:10912]
